(R)-pantothenate biosynthesis in Paraglaciecola mesophila

Class: Cofactor biosynthesis. Proteins placed by automatic annotation (unreviewed entries).

Sub-pathway: (R)-pantoate from 3-methyl-2-oxobutanoate
Step 1 of 2: 3-methyl-2-oxobutanoate hydroxymethyltransferase (EC 2.1.2.11). Genes: panB (FX988_03003, A0A857JL11)
  (6R)-5,10-methylene-5,6,7,8-tetrahydrofolate + 3-methyl-2-oxobutanoate + H2O = 2-dehydropantoate + (6S)-5,6,7,8-tetrahydrofolate [RHEA:11824]
Step 2 of 2: 2-dehydropantoate 2-reductase (EC 1.1.1.169). Genes: FX988_00055 (A0A857JG45), FX988_01325 (A0A857JGI6)
  (R)-pantoate + NADP(+) = 2-dehydropantoate + NADPH + H(+) [RHEA:16233]

Sub-pathway: (R)-pantothenate from (R)-pantoate and beta-alanine
Step 1 of 1: pantoate--beta-alanine ligase (AMP-forming) (EC 6.3.2.1). Genes: panC (FX988_03004, A0A857JMK4)
  (R)-pantoate + beta-alanine + ATP = (R)-pantothenate + AMP + diphosphate + H(+) [RHEA:10912]
